# Multi-process regulation > Programmed Cell Death (PCD) system > vacuole-mediated cell death > cysteine protease (XCP)

Organism: Brassica napus
Source: MapMan bin assignment (PLAZA 5.0)

Genes assigned to this bin (6):
A01p03210, A07p15450, A08p29200, C01p03560, C07p22760, C08p20410

Identifier: 27.2.4.4
Parent bin: Multi-process regulation > Programmed Cell Death (PCD) system > vacuole-mediated cell death
